L-lysine degradation via saccharopine pathway in Pararhodobacter aggregans

Class: Amino-acid degradation. Proteins placed by automatic annotation (unreviewed entries).

Sub-pathway: glutaryl-CoA from L-lysine
Step 6 of 6: dihydrolipoyllysine-residue succinyltransferase (EC 2.3.1.61). Genes: DDE23_00765 (A0A2T7UWB0)
  N(6)-[(R)-dihydrolipoyl]-L-lysyl-[protein] + succinyl-CoA = N(6)-[(R)-S(8)-succinyldihydrolipoyl]-L-lysyl-[protein] + CoA [RHEA:15213]
